Cell cycle organisation > mitosis and meiosis > meiotic recombination > meiotic crossover > class II interference-insensitive crossover pathway
Triticum turgidum, MapMan bin assignment (PLAZA 5.0)

Identifier: 13.3.5.5.2
Parent bin: Cell cycle organisation > mitosis and meiosis > meiotic recombination > meiotic crossover
Child terms with annotated genes: Cell cycle organisation > mitosis and meiosis > meiotic recombination > meiotic crossover > class II interference-insensitive crossover pathway > MUS81-dependent pathway (10); Cell cycle organisation > mitosis and meiosis > meiotic recombination > meiotic crossover > class II interference-insensitive crossover pathway > MUS81-independent pathway (6); Cell cycle organisation > mitosis and meiosis > meiotic recombination > meiotic crossover > class II interference-insensitive crossover pathway > Holliday junction resolvase (GEN1) (2); Cell cycle organisation > mitosis and meiosis > meiotic recombination > meiotic crossover > class II interference-insensitive crossover pathway > Holliday junction resolvase (SEND1) (2)

Cell cycle organisation > mitosis and meiosis > meiotic recombination > meiotic crossover > class II interference-insensitive crossover pathway > MUS81-dependent pathway (10):
TRITD2Av1G276100, TRITD2Av1G276150, TRITD2Bv1G240080, TRITD2Bv1G240130, TRITD3Av1G094460, TRITD3Av1G248110, TRITD3Av1G266320, TRITD3Bv1G094600, TRITD3Bv1G246420, TRITD3Bv1G260800

Cell cycle organisation > mitosis and meiosis > meiotic recombination > meiotic crossover > class II interference-insensitive crossover pathway > MUS81-independent pathway (6):
TRITD2Bv1G120300, TRITD2Av1G135760, TRITD2Av1G058050, TRITD7Av1G039400, TRITD2Bv1G068560, TRITD7Bv1G012800

Cell cycle organisation > mitosis and meiosis > meiotic recombination > meiotic crossover > class II interference-insensitive crossover pathway > Holliday junction resolvase (GEN1) (2):
TRITD5Av1G178410 TRITD5Bv1G167480

Cell cycle organisation > mitosis and meiosis > meiotic recombination > meiotic crossover > class II interference-insensitive crossover pathway > Holliday junction resolvase (SEND1) (2):
TRITD7Av1G174790, TRITD7Bv1G131650
